One subsystem of EMBL GEMs Flavobacterium soli DSM 19725, a genome-scale metabolic model of Flavobacterium soli DSM 19725: 69 reactions and 4 genes.
The model file names no subsystems; reactions are grouped by the subsystem or pathway that their identifiers have in BiGG, VMH, KEGG or MetaCyc, so a group may be only a fragment of its pathway.

reaction | equation | compartment | EC | gene rule | PMID
LalaDgluMdap (tripeptide) transport via diffusion (extracellular to periplasm) | L-alanine-D-glutamate-meso-2,6-diaminoheptanedioate [extracellular space] <=> L-alanine-D-glutamate-meso-2,6-diaminoheptanedioate [periplasm] | several | - | - | -
Acetate transport via diffusion (extracellular to periplasm) | Acetate [extracellular space] <=> Acetate [periplasm] | several | - | WP_026703740.1 or WP_026704189.1 | -
D-alanyl-D-alanine (DalaDala) transport via diffusion (extracellular to periplasm) | D-Alanyl-D-alanine [extracellular space] <=> D-Alanyl-D-alanine [periplasm] | several | - | - | -
GlcNAc-anhMurNAc transport via diffusion (extracellular to periplasm) | N-Acetyl-D-glucosamine(anhydrous)N-Acetylmuramic acid [extracellular space] <=> N-Acetyl-D-glucosamine(anhydrous)N-Acetylmuramic acid [periplasm] | several | - | - | -
L-asparagine transport via diffusion (extracellular to periplasm) | L-Asparagine [extracellular space] <=> L-Asparagine [periplasm] | several | - | - | -
Arsenite transport via diffusion (extracellular to periplasm) | Arsenite [extracellular space] <=> Arsenite [periplasm] | several | - | - | -
Butyrate transport via diffusion (extracellular to periplasm) | Butyrate (n-C4:0) [extracellular space] <=> Butyrate (n-C4:0) [periplasm] | several | - | WP_026703740.1 or WP_026704189.1 | -
Calcium (Ca+2) transport via diffusion (extracellular to periplasm) | Calcium [extracellular space] <=> Calcium [periplasm] | several | 3.6.3.8 | WP_026703740.1 or WP_026704189.1 | -
Cadmium (Cd+2) transport via diffusion (extracellular to periplasm) | Cadmium [extracellular space] <=> Cadmium [periplasm] | several | - | WP_026703740.1 or WP_026704189.1 | -
Cellobiose transport transport via diffusion extracellular to periplasm | Cellobiose [extracellular space] <=> Cellobiose [periplasm] | several | - | WP_026703617.1 | -
Cellobiose transport via permease | Cellobiose [periplasm] => Cellobiose [cytosol] | several | - | - | -
Chloride (Cl-1) transport via diffusion (extracellular to periplasm) | Chloride [extracellular space] <=> Chloride [periplasm] | several | - | WP_026703740.1 or WP_026704189.1 | -
CO2 transport via diffusion (extracellular to periplasm) | CO2 [extracellular space] <=> CO2 [periplasm] | several | - | WP_026703740.1 or WP_026704189.1 | -
Cobalt (Co+2) transport via diffusion (extracellular to periplasm) | Co2+ [extracellular space] <=> Co2+ [periplasm] | several | - | WP_026703740.1 or WP_026704189.1 | -
Copper (Cu+2) transport via diffusion (extracellular to periplasm) | Cu2+ [extracellular space] <=> Cu2+ [periplasm] | several | - | WP_026703740.1 or WP_026704189.1 | -
Copper (Cu+1) transport via diffusion (extracellular to periplasm) | Cu+ [extracellular space] <=> Cu+ [periplasm] | several | - | WP_026703740.1 or WP_026704189.1 | -
D-Alanine transport via diffusion (extracellular to periplasm) | D-Alanine [extracellular space] <=> D-Alanine [periplasm] | several | - | - | -
D-arabinose transport via diffusion (extracellular to periplasm) | D Arabinose [extracellular space] <=> D Arabinose [periplasm] | several | - | WP_026703617.1 | -
Decanoate transport via diffusion (extracellular to periplasm) | Decanoate (n-C10:0) [extracellular space] <=> Decanoate (n-C10:0) [periplasm] | several | - | - | -
Deoxyguanosine transport via diffusion (extracellular to periplasm) | Deoxyguanosine [extracellular space] <=> Deoxyguanosine [periplasm] | several | - | - | -
Deoxyinosine transport via diffusion (extracellular to periplasm) | Deoxyinosine [extracellular space] <=> Deoxyinosine [periplasm] | several | - | - | -
Ethanol transport via diffusion (extracellular to periplasm) | Ethanol [extracellular space] <=> Ethanol [periplasm] | several | - | WP_026703740.1 or WP_026704189.1 | -
Iron (II) transport via diffusion (extracellular to periplasm) | Fe2+ [extracellular space] <=> Fe2+ [periplasm] | several | - | WP_026703740.1 or WP_026704189.1 | -
Iron (III) transport via diffusion (extracellular to periplasm) | Fe3+ [extracellular space] <=> Fe3+ [periplasm] | several | - | WP_026703740.1 or WP_026704189.1 | -
D-fructose transport via diffusion (extracellular to periplasm) | D-Fructose [extracellular space] <=> D-Fructose [periplasm] | several | - | - | -
D-glucose 1-phosphate transport via diffusion | D-Glucose 1-phosphate [extracellular space] <=> D-Glucose 1-phosphate [periplasm] | several | - | - | -
Glycero-3-phosphoethanolamine transport via diffusion (extracellular to periplasm) | Sn-Glycero-3-phosphoethanolamine [extracellular space] <=> Sn-Glycero-3-phosphoethanolamine [periplasm] | several | - | - | -
Glycerophosphserine transport via diffusion (extracellular to periplasm) | Glycerophosphoserine [extracellular space] <=> Glycerophosphoserine [periplasm] | several | - | - | -
D-galactose 1-phosphate transport via diffusion (extracellular to periplasm) | Alpha-D-Galactose 1-phosphate [extracellular space] <=> Alpha-D-Galactose 1-phosphate [periplasm] | several | - | - | -
D-galactose transport via diffusion (extracellular to periplasm) | D-Galactose [extracellular space] <=> D-Galactose [periplasm] | several | - | - | -
D-galacturonate transport via diffusion (extracellular to periplasm) | D-Galacturonate [extracellular space] <=> D-Galacturonate [periplasm] | several | - | WP_026703740.1 or WP_026704189.1 | -
D-gluconate transport via diffusion (extracellular to periplasm) | D-Gluconate [extracellular space] <=> D-Gluconate [periplasm] | several | - | - | -
Glucose transport via diffusion (extracellular to periplasm) | D-Glucose [extracellular space] <=> D-Glucose [periplasm] | several | - | - | -
D-glucuronat transport via diffusion (extracellular to periplasm) | D-Glucuronate [extracellular space] <=> D-Glucuronate [periplasm] | several | - | WP_026703740.1 or WP_026704189.1 | -
L-glutamine transport via diffusion (extracellular to periplasm) | L-Glutamine [extracellular space] <=> L-Glutamine [periplasm] | several | - | - | -
Glycerol transport via diffusion (extracellular to periplasm) | Glycerol [extracellular space] <=> Glycerol [periplasm] | several | - | WP_026703740.1 or WP_026704189.1 | -
Guanosine transport via diffusion (extracellular to periplasm) | Guanosine [extracellular space] <=> Guanosine [periplasm] | several | - | - | -
Glutathione transport via diffusion (extracellular to periplasm) | Reduced glutathione [extracellular space] <=> Reduced glutathione [periplasm] | several | - | - | -
H2O transport via diffusion (extracellular to periplasm) | H2O [extracellular space] <=> H2O [periplasm] | several | - | WP_026703740.1 or WP_026703870.1 or WP_026704189.1 (can also be spontaneous) | -
Hydrogen transport via diffusion (extracellular to periplasm) | H2 [extracellular space] <=> H2 [periplasm] | several | - | WP_026703740.1 or WP_026704189.1 | -
Proton transport via diffusion (extracellular to periplasm) | H+ [extracellular space] <=> H+ [periplasm] | several | - | WP_026703740.1 or WP_026704189.1 | -
Hexanoate transport via diffusion (extracellular to periplasm) | Hexanoate (n-C6:0) [extracellular space] <=> Hexanoate (n-C6:0) [periplasm] | several | - | - | -
Hypoxanthine transport via diffusion (extracellular to periplasm) | Hypoxanthine [extracellular space] <=> Hypoxanthine [periplasm] | several | - | WP_026703740.1 or WP_026704189.1 | -
L-isoleucine transport via diffusion (extracellular to periplasm) | L-Isoleucine [extracellular space] <=> L-Isoleucine [periplasm] | several | - | WP_026703740.1 or WP_026704189.1 | -
Inositol transport via diffusion (extracellular to periplasm) | Myo-Inositol [extracellular space] <=> Myo-Inositol [periplasm] | several | - | - | -
Potassium transport via diffusion (extracellular to periplasm) | Potassium [extracellular space] <=> Potassium [periplasm] | several | - | WP_026703740.1 or WP_026704189.1 | -
L-alanyl-L-glutamate transport via diffusion (extracellular to periplasm) | L-alanine-L-glutamate [extracellular space] <=> L-alanine-L-glutamate [periplasm] | several | - | - | -
Lactose transport via diffusion (extracellular to periplasm) | Lactose [extracellular space] <=> Lactose [periplasm] | several | - | - | -
L-leucine transport via diffusion (extracellular to periplasm) | L-Leucine [extracellular space] <=> L-Leucine [periplasm] | several | - | WP_026703740.1 or WP_026704189.1 | -
Methanol transport via diffusion (extracellular to periplasm) | Methanol [extracellular space] <=> Methanol [periplasm] | several | - | WP_026703740.1 or WP_026704189.1 | -
Magnesium (Mg+2) transport via diffusion (extracellular to periplasm) | Magnesium [extracellular space] <=> Magnesium [periplasm] | several | - | WP_026703740.1 or WP_026704189.1 | -
Manganese (Mn+2) transport via diffusion (extracellular to periplasm) | Mn2+ [extracellular space] <=> Mn2+ [periplasm] | several | - | WP_026703740.1 or WP_026704189.1 | -
Sodium transport via diffusion (extracellular to periplasm) | Sodium [extracellular space] <=> Sodium [periplasm] | several | - | WP_026703740.1 or WP_026704189.1 | -
Ammonia transport via diffusion (extracellular to periplasm) | Ammonium [extracellular space] <=> Ammonium [periplasm] | several | - | WP_026703740.1 or WP_026704189.1 (can also be spontaneous) | -
Nickel transport via diffusion (extracellular to periplasm) | Nickel [extracellular space] <=> Nickel [periplasm] | several | - | WP_026703740.1 or WP_026704189.1 | -
Nitrite transport via diffusion (extracellular to periplasm) | Nitrite [extracellular space] <=> Nitrite [periplasm] | several | - | WP_026703740.1 or WP_026704189.1 | -
Nitrate transport via diffusion (extracellular to periplasm) | Nitrate [extracellular space] <=> Nitrate [periplasm] | several | - | WP_026703740.1 or WP_026704189.1 | -
Octanoate transport via diffusion (extracellular to periplasm) | Octanoate (n-C8:0) [extracellular space] <=> Octanoate (n-C8:0) [periplasm] | several | - | - | -
Phosphate transport via diffusion (extracellular to periplasm) | Phosphate [extracellular space] <=> Phosphate [periplasm] | several | - | WP_026703740.1 or WP_026704189.1 | -
Propionate transport via diffusion | Propionate (n-C3:0) [extracellular space] <=> Propionate (n-C3:0) [periplasm] | several | - | WP_026703740.1 or WP_026704189.1 | -
L-Prolinylglycine transport via diffusion (extracellular to periplasm) | L-Prolinylglycine [extracellular space] <=> L-Prolinylglycine [periplasm] | several | - | - | -
Pyruvate transport via diffusion (extracellular to periplasm) | Pyruvate [extracellular space] <=> Pyruvate [periplasm] | several | - | WP_026703740.1 or WP_026704189.1 | -
Raffinose transport transport via diffusion extracellular to periplasm | Raffinose [extracellular space] <=> Raffinose [periplasm] | several | - | WP_026703617.1 | -
Shikimate transport via diffusion (extracellular to periplasm) | Shikimate [extracellular space] <=> Shikimate [periplasm] | several | - | - | -
Sulfate transport via diffusion (extracellular to periplasm) | Sulfate [extracellular space] <=> Sulfate [periplasm] | several | - | WP_026703740.1 or WP_026704189.1 | -
L-valine transport via diffusion (extracellular to periplasm) | L-Valine [extracellular space] <=> L-Valine [periplasm] | several | - | WP_026703740.1 or WP_026704189.1 | -
Xanthosine transport via diffusion (extracellular to periplasm) | Xanthosine [extracellular space] <=> Xanthosine [periplasm] | several | - | - | -
L-xylulose transport via diffusion (extracellular to periplasm) | L-Xylulose [extracellular space] <=> L-Xylulose [periplasm] | several | - | - | -
Zinc (Zn+2) transport via diffusion (extracellular to periplasm) | Zinc [extracellular space] <=> Zinc [periplasm] | several | - | WP_026703740.1 or WP_026704189.1 | -

Subsystem: Transport, Outer Membrane Porin